Isoleucine Biosynthesis (SMP0399553)

Organism: Trabulsiella guamensis ATCC 49490
Category: Metabolite Pathway / Metabolic
Propagated by homology from SMP0000838

Summary:
Isoleucine biosynthesis begins with L-threonine from the threonine biosynthesis pathway. L-threonine interacts with threonine dehydratase biosynthetic releasing water, a hydrogen ion and (2Z)-2-aminobut-2-enoate. The latter is isomerized into a 2-iminobutanoate which interacts with water and a hydrogen ion spontaneously, resulting in the release of ammonium and 2-ketobutyric acid. 2-ketobutyric acid reacts with pyruvic acid and hydrogen ions through an acetohydroxybutanoate synthase / acetolactate synthase 2 resulting in carbon dioxide and (S)-2-Aceto-2-hydroxybutanoic acid. (S)-2-Aceto-2-hydroxybutanoic acid is reduced by an NADPH driven acetohydroxy acid isomeroreductase releasing NADP and acetohydroxy acid isomeroreductase. The latter compound is dehydrated by a dihydroxy acid dehydratase resulting in 3-methyl-2-oxovaleric acid. This compound reacts in a reversible reaction with L-glutamic acid through a Branched-chain-amino-acid aminotransferase resulting in oxoglutaric acid and L-isoleucine. L-isoleucine can also be transported into the cytoplasm through two different methods: a branched chain amino acid ABC transporter or a branched chain amino acid transporter BrnQy.

Reactions among these elements:
1.  (2Z)-2-aminobut-2-enoate => 2-iminobutanoate
2. 2-iminobutanoate + Water + Hydrogen Ion => Ammonium + 2-Ketobutyric acid
3. 3-Methyl-2-oxovaleric acid <=> 2-Keto-3-methyl-valerate

Proteins:
Serine transporter; L-threonine dehydratase; Penicillin-binding protein 1A; Dihydroxy-acid dehydratase; Aminodeoxychorismate lyase; High-affinity branched-chain amino acid transport ATP-binding protein livG; Urea transporter

Genes in the diagram:
ilvG

Compounds and other labels in the diagram:
 (2Z)-2-aminobut-2-enoate; (R) 2,3-Dihydroxy-3-methylvalerate; (S)-2-Aceto-2-hydroxybutanoic acid; 2-iminobutanoate; 2-Keto-3-methyl-valerate; 2-Ketobutyric acid; 3-Methyl-2-oxovaleric acid; Adenosine diphosphate; Adenosine triphosphate; Amino acid; Ammonium; Carbon dioxide; Hydrogen Ion; L-Glutamic acid; L-Isoleucine; L-Threonine; NADP; NADPH; Oxoglutaric acid; Phosphate; Protein; Pyruvic acid; Sodium; Water